L-isoleucine biosynthesis in Mycobacterium longobardum

Class: Amino-acid biosynthesis. Proteins placed by automatic annotation (unreviewed entries).

Sub-pathway: 2-oxobutanoate from L-threonine
Step 1 of 1: threonine ammonia-lyase (EC 4.3.1.19). Genes: ilvA (AWC16_09350, A0A1X1YLZ9)
  L-threonine = 2-oxobutanoate + NH4(+) [RHEA:22108]

Sub-pathway: L-isoleucine from 2-oxobutanoate
Step 1 of 4: acetolactate synthase (EC 2.2.1.6). Genes: AWC16_18410 (A0A1X1YCM9), AWC16_13200 (A0A1X1YHW0), AWC16_10940 (A0A1X1YKC7), AWC16_10935 (A0A1X1YKG9), AWC16_07710 (A0A1X1YMP0)
  2 pyruvate + H(+) = (2S)-2-acetolactate + CO2 [RHEA:25249]
Step 2 of 4: ketol-acid reductoisomerase (NADP(+)) (EC 1.1.1.86); ketol-acid reductoisomerase [NAD(P)(+)] (EC 1.1.1.383). Genes: ilvC (AWC16_10945, A0A1X1YKM8)
  (2R)-2,3-dihydroxy-3-methylbutanoate + NADP(+) = (2S)-2-acetolactate + NADPH + H(+) [RHEA:22068]
  (2R,3R)-2,3-dihydroxy-3-methylpentanoate + NADP(+) = (S)-2-ethyl-2-hydroxy-3-oxobutanoate + NADPH + H(+) [RHEA:13493]
Step 3 of 4: dihydroxy-acid dehydratase (EC 4.2.1.9). Genes: ilvD (AWC16_01405, A0A1X1Y5Q5)
  (2R,3R)-2,3-dihydroxy-3-methylpentanoate = (S)-3-methyl-2-oxopentanoate + H2O [RHEA:27694]
  (2R)-2,3-dihydroxy-3-methylbutanoate = 3-methyl-2-oxobutanoate + H2O [RHEA:24809]
Step 4 of 4: branched-chain-amino-acid transaminase (EC 2.6.1.42). Genes: AWC16_08120 (A0A1X1YMM8)
  L-leucine + 2-oxoglutarate = 4-methyl-2-oxopentanoate + L-glutamate [RHEA:18321]
  L-isoleucine + 2-oxoglutarate = (S)-3-methyl-2-oxopentanoate + L-glutamate [RHEA:24801]
  L-valine + 2-oxoglutarate = 3-methyl-2-oxobutanoate + L-glutamate [RHEA:24813]
